Trehalose biosynthesis in Natronorubrum sulfidifaciens JCM 14089

Class: Glycan biosynthesis. Proteins placed by automatic annotation (unreviewed entries).

Member: trehalose-phosphatase (EC 3.1.3.12). Genes: C495_00235 (L9WJE7)
  alpha,alpha-trehalose 6-phosphate + H2O = alpha,alpha-trehalose + phosphate [RHEA:23420]
